CTP biosynthesis via de novo pathway in Cryptosporangium aurantiacum

Class: Pyrimidine metabolism. Proteins placed by automatic annotation (unreviewed entries).

Sub-pathway: UDP from UMP (UMPK route)
Step 1 of 1: UMP kinase (EC 2.7.4.22). Genes: pyrH (SAMN05443668_101329, A0A1M7HYB8)
  UMP + ATP = UDP + ADP [RHEA:24400]

Sub-pathway: CTP from UDP
Step 2 of 2: CTP synthase (glutamine hydrolyzing) (EC 6.3.4.2). Genes: pyrG (SAMN05443668_12920, A0A1M7RNY8)
  UTP + L-glutamine + ATP + H2O = CTP + L-glutamate + ADP + phosphate + 2 H(+) [RHEA:26426]
  L-glutamine + H2O = L-glutamate + NH4(+) [RHEA:15889]
  UTP + NH4(+) + ATP = CTP + ADP + phosphate + 2 H(+) [RHEA:16597]
